Secondary metabolism > terpenoids > methylerythritol phosphate (MEP) pathway
Quercus lobata, MapMan bin assignment (PLAZA 5.0)

Identifier: 9.1.2
Parent bin: Secondary metabolism > terpenoids
Child terms with annotated genes: Secondary metabolism > terpenoids > methylerythritol phosphate (MEP) pathway > 1-deoxy-d-xylulose 5-phosphate import (2); Secondary metabolism > terpenoids > methylerythritol phosphate (MEP) pathway > 1-deoxy-D-xylulose 5-phosphate synthase (DXS) (6); Secondary metabolism > terpenoids > methylerythritol phosphate (MEP) pathway > 1-deoxy-D-xylulose 5-phosphate reductase (DXR) (1); Secondary metabolism > terpenoids > methylerythritol phosphate (MEP) pathway > 4-diphosphocytidyl-2-C-methyl-D-erythritol synthase (1); Secondary metabolism > terpenoids > methylerythritol phosphate (MEP) pathway > 4-diphosphocytidyl-2-C-methyl-D-erythritol kinase (1); Secondary metabolism > terpenoids > methylerythritol phosphate (MEP) pathway > 2-C-methyl-D-erythritol 2,4-cyclodiphosphate synthase (1); Secondary metabolism > terpenoids > methylerythritol phosphate (MEP) pathway > 4-hydroxy-3-methylbut-2-enyl diphosphate synthase (1); Secondary metabolism > terpenoids > methylerythritol phosphate (MEP) pathway > 4-hydroxy-3-methylbut-2-enyl diphosphate reductase (8)

Secondary metabolism > terpenoids > methylerythritol phosphate (MEP) pathway > 1-deoxy-d-xylulose 5-phosphate import (2):
XK-2, LOC115987991

Secondary metabolism > terpenoids > methylerythritol phosphate (MEP) pathway > 1-deoxy-D-xylulose 5-phosphate synthase (DXS) (6):
QL06p006770, LOC115977379, LOC115977378, QL06p036076, DXPS3, QL06p036262

Secondary metabolism > terpenoids > methylerythritol phosphate (MEP) pathway > 1-deoxy-D-xylulose 5-phosphate reductase (DXR) (1):
DXR

Secondary metabolism > terpenoids > methylerythritol phosphate (MEP) pathway > 4-diphosphocytidyl-2-C-methyl-D-erythritol synthase (1):
- ISPD (Nucleotide-diphospho-sugar transferases superfamily protein)

Secondary metabolism > terpenoids > methylerythritol phosphate (MEP) pathway > 4-diphosphocytidyl-2-C-methyl-D-erythritol kinase (1):
CDPMEK

Secondary metabolism > terpenoids > methylerythritol phosphate (MEP) pathway > 2-C-methyl-D-erythritol 2,4-cyclodiphosphate synthase (1):
ISPF

Secondary metabolism > terpenoids > methylerythritol phosphate (MEP) pathway > 4-hydroxy-3-methylbut-2-enyl diphosphate synthase (1):
HDS

Secondary metabolism > terpenoids > methylerythritol phosphate (MEP) pathway > 4-hydroxy-3-methylbut-2-enyl diphosphate reductase (8):
HDR, QL11p040883, QL11p040938, QL11p041455, QL11p041692, QL11p041933, QL11p042019, QL11p042219
